# Mycolic acid biosynthesis - Stutzerimonas decontaminans
KEGG pathway pstu00074
Organism: Stutzerimonas decontaminans (Prokaryotes > Bacteria > other Gammaproteobacteria > Stutzerimonas)
Projected from a reference pathway through KEGG orthologs, so not all of it need apply to this organism.
Class: Metabolism > Lipid metabolism

Reactions
Malonyl-CoA + Acyl-carrier protein => Malonyl-[acyl-carrier protein]. Malonyl-CoA + Acyl-carrier protein <=> CoA + Malonyl-[acyl-carrier protein] (R01626, EC 2.3.1.39). Catalysed by [acyl-carrier-protein] S-malonyltransferase: UIB01_07925.
Apo-[acyl-carrier protein] => Acyl-carrier protein. CoA + Apo-[acyl-carrier protein] <=> Adenosine 3',5'-bisphosphate + Acyl-carrier protein (R01625, EC 2.7.8.7). Catalysed by enterobactin synthetase component D / holo-[acyl-carrier protein] synthase: UIB01_08685.

Other genes on the map
UIB01_07935: acyl carrier protein [K02078]
UIB01_14690: acyl carrier protein [K02078]
UIB01_18665: acyl carrier protein [K02078]
UIB01_18670: acyl carrier protein [K02078]
